Target: Rtl9
Organism: Mus musculus (translated from human by orthology)
Evidence: text mining, prediction, high-throughput screens or automatic expansion of pathway diagrams; not curated as such by hand
Identifier: Q32KG4
Protein name: Retrotransposon Gag-like protein 9

Text-mined or predicted regulation:
Transcription factors without a cited paper, each regulates transcription of Rtl9: Ctcf, Egr1, Esr1, Fos, Foxa1, Gata3, Stat1, Tfap2c [PAZAR, DoRothEA confidence D]; Fosl1, Gata1 [ReMap, DoRothEA confidence D]